Organism: Solanum lycopersicum
Source: MapMan bin assignment (PLAZA 5.0)

Genes assigned to this bin (7):
Solyc11g068430.3, LOC101245166, LOC101247208, SEND33, LOC101265784, Solyc11g006910.3, LOC101248335

MapMan bin: Photosynthesis > photophosphorylation > linear electron flow > ferredoxin electron carrier activities > NADP-reduction-targeted ferredoxin (Fd)
Identifier: 1.1.5.1.1
Parent bin: Photosynthesis > photophosphorylation > linear electron flow > ferredoxin electron carrier activities
